CTP biosynthesis via de novo pathway in Levilactobacillus bambusae

Class: Pyrimidine metabolism. Proteins placed by automatic annotation (unreviewed entries).

Sub-pathway: UDP from UMP (UMPK route)
Step 1 of 1: UMP kinase (EC 2.7.4.22). Genes: pyrH (DCM90_00680, A0A2V1N127)
  UMP + ATP = UDP + ADP [RHEA:24400]

Sub-pathway: CTP from UDP
Step 2 of 2: CTP synthase (glutamine hydrolyzing) (EC 6.3.4.2). Genes: pyrG (DCM90_09415, A0A2V1MYU2)
  UTP + L-glutamine + ATP + H2O = CTP + L-glutamate + ADP + phosphate + 2 H(+) [RHEA:26426]
  UTP + NH4(+) + ATP = CTP + ADP + phosphate + 2 H(+) [RHEA:16597]
  L-glutamine + H2O = L-glutamate + NH4(+) [RHEA:15889]
